Organism: Solanum lycopersicum
Source: MapMan bin assignment (MapMan store resource 539)

Genes assigned to this bin (2):
- LOC101246277 (phospholipase A1 PLIP2, chloroplastic)
- LOC101245704 (phospholipase A1 PLIP1, chloroplastic)

MapMan bin: Lipid metabolism > glycerolipid metabolism > glycerolipid degradation > phospholipase activities > phospholipase A1 activities > phosphatidylglycerol lipase (PLIP1)
Identifier: 5.2.10.2.1.3
Parent bin: Lipid metabolism > glycerolipid metabolism > glycerolipid degradation > phospholipase activities > phospholipase A1 activities
